Pathway: Bacterial invasion of epithelial cells - Saccharomyces cerevisiae (budding yeast)
KEGG pathway sce05100
Organism: Saccharomyces cerevisiae (budding yeast) (Eukaryotes > Fungi > Ascomycetes > Saccharomycetes)
Class: Human Diseases > Infectious disease: bacterial

Many pathogenic bacteria can invade phagocytic and non-phagocytic cells and colonize them intracellularly, then become disseminated to other cells. Invasive bacteria induce their own uptake by non-phagocytic host cells (e.g. epithelial cells) using two mechanisms referred to as zipper model and trigger model. Listeria, Staphylococcus, Streptococcus, and Yersinia are examples of bacteria that enter using the zipper model. These bacteria express proteins on their surfaces that interact with cellular receptors, initiating signalling cascades that result in close apposition of the cellular membrane around the entering bacteria. Shigella and Salmonella are the examples of bacteria entering cells using the trigger model. These bacteria use type III secretion systems to inject protein effectors that interact with the actin cytoskeleton.

[Interactions and regulation (reference wiring, genes placed by orthology)]
CDC42 activates LAS17.
LAS17 activates ARP2 group (ARP2, ARP3, ARC15, ARC19, ARC18, ARC40, ARC35).

[Genes]
ARC40 (YBR234C): Arc40p [K05757]
CDC10 (YCR002C): septin CDC10 [K16938]
ARP2 (YDL029W): actin-related protein 2 [K17260]
CHC1 (YGL206C): clathrin heavy chain [K04646]
ARC15 (YIL062C): Arc15p [K05754]
ARP3 (YJR065C): actin-related protein 3 [K18584]
ARC19 (YKL013C): Arc19p [K05755]
CDC42 (YLR229C): Rho family GTPase CDC42 [K04393]
ARC18 (YLR370C): Arc18p [K05756]
ARC35 (YNR035C): Arc35p [K05758]
LAS17 (YOR181W): actin-binding protein LAS17 [K23612]
RHO1 (YPR165W): Rho family GTPase RHO1 [K04513]
